Pathway: Protein export - Larimichthys crocea (large yellow croaker)
KEGG pathway lco03060
Organism: Larimichthys crocea (large yellow croaker) (Eukaryotes > Animals > Fishes > other Teleostei)
Genes are placed on KEGG's reference pathway by orthology. The organism may not use every step.
Class: Genetic Information Processing > Folding, sorting and degradation

Genes:
get3 (104921943): ATPase ASNA1 [K01551; EC 7.3.2.7, 7.3.-.-]
srp14 (104924794): signal recognition particle subunit SRP14 [K03104]
srp19 (104935226): signal recognition particle subunit SRP19 [K03105]
srp54 (104939326): signal recognition particle 54 kDa protein [K03106; EC 3.6.5.4]
srp68 (104932974): signal recognition particle subunit SRP68 [K03107]
srp72 (104934719): signal recognition particle subunit SRP72 [K03108]
srp9 (104918312): signal recognition particle subunit SRP9 [K03109]
oxa1l (104927613): mitochondrial inner membrane protein OXA1L isoform X2 [K03217]
sec61g (104922587): protein transport protein Sec61 subunit gamma [K07342]
sec61b (104923021): protein transport protein Sec61 subunit beta [K09481]
hspa5 (104925213): endoplasmic reticulum chaperone BiP [K09490; EC 5.6.1.10]
sec63 (104923574): translocation protein SEC63 homolog [K09540]
immp1l (104927774): mitochondrial inner membrane protease subunit 1 [K09647; EC 3.4.21.-]
immp2l (104927034): mitochondrial inner membrane protease subunit 2 isoform X1 [K09648; EC 3.4.21.-]
sec61a1a (104930493): protein transport protein Sec61 subunit alpha-like 1 [K10956]
104938919: protein transport protein Sec61 subunit alpha-like 1 [K10956]
srprb (104931275): signal recognition particle receptor subunit beta [K12272]
sec62 (104926180): translocation protein SEC62 isoform X1 [K12275]
spcs1 (104940209): signal peptidase complex subunit 1 [K12946; EC 3.4.-.-]
spcs2 (104938048): signal peptidase complex subunit 2 [K12947; EC 3.4.-.-]
spcs3 (104933675): signal peptidase complex subunit 3 [K12948; EC 3.4.-.-]
sec11a (104940662): signal peptidase complex catalytic subunit SEC11A [K13280; EC 3.4.21.89]
srpra (104940499): signal recognition particle receptor subunit alpha [K13431]
sgta (104935745): small glutamine-rich tetratricopeptide repeat-containing protein alpha [K16365]
get1 (104921137): tail-anchored protein insertion receptor WRB [K22384]
get4 (104928595): Golgi to ER traffic protein 4 homolog [K23387]
ubl4a (104931149): ubiquitin-like protein 4A [K23388]
tmem208 (104930525): SRP-independent targeting protein 2 [K27164]
